Organism: Homo sapiens
Evidence: text mining, prediction, high-throughput screens or automatic expansion of pathway diagrams; not curated as such by hand

Text-mined or predicted regulation:
- E2F4 (Transcription factor E2F4) regulates transcription of [this gene product] [HTRIdb, PAZAR, DoRothEA confidence D; PMID 17531812]
- Transcription factors without a cited paper, each regulates transcription of [this gene product]: CTCF, EGR1, ESR1, ETS1, FOS, FOXA1, RUNX1, STAT1 [PAZAR, DoRothEA confidence D]; NFYB [HOCOMOCO, ReMap, DoRothEA confidence C]; PCGF2 [ReMap, DoRothEA confidence D]; SPI1 [ARACNe-GTEx, ReMap, DoRothEA confidence C]; TFAP2C [ARACNe-GTEx, PAZAR, DoRothEA confidence D]

Target: OTULINL
Identifier: Q9NUU6
Protein name: Inactive ubiquitin thioesterase OTULINL